Fatty acid and lipid metabolism

Organism: Camelina sativa
Source: Plant Reactome R-CST-3906998; GO: lipid metabolic process (GO:0006629)

Inferred computationally, by protein orthology, from the curated rice pathway; names of forms and residue numbers follow that pathway's proteins.

Parent pathway: Metabolism and regulation
Contains the pathways:
- Choline biosynthesis I (followed by: Choline biosynthesis III)
- Choline biosynthesis III
- Acyl-CoA synthetase pathway
- Cholesterol biosynthesis I
- Cholesterol biosynthesis II (via 24,25-dihydrolanosterol)
- Cholesterol biosynthesis III (via desmosterol)
- Glycolipid desaturation
- Lipid-A-precursor biosynthesis
- Cardiolipin biosynthesis
- Phospholipid biosynthesis I
- Sphingolipid metabolism

Genes (sub-pathways included) (168): Csa01g022270, Csa01g031720, Csa02g011080, Csa02g014480, Csa03g017310, Csa03g018890, Csa03g028590, Csa03g031200, Csa03g038240, Csa03g046670, Csa03g053440, Csa03g059560, Csa04g009760, Csa04g009790, Csa05g025750, Csa05g034810, Csa06g022600, Csa06g033410, Csa06g036580, Csa07g010470, Csa07g015040, Csa08g011830, Csa08g017990, Csa08g037570, Csa08g048870, Csa08g058890, Csa09g008530, Csa09g008540, Csa09g050950, Csa10g006270, Csa10g021850, Csa11g007270, Csa11g012410, Csa11g023860, Csa11g035440, Csa12g007640, Csa12g008930, Csa13g007570, Csa13g022110, Csa13g028190, Csa13g052720, Csa13g052810, Csa14g008820, Csa14g018240, Csa14g035530, Csa14g043940, Csa14g054710, Csa14g055300, Csa14g061840, Csa15g030730, Csa16g014970, Csa16g034310, Csa17g010790, Csa17g018860, Csa17g037730, Csa17g051550, Csa17g059350, Csa17g059490, Csa17g070530, Csa19g016350, Csa19g022540, FAD3, FAD7, LOC104701603, LOC104701828, LOC104702057, LOC104702157, LOC104702542, LOC104703850, LOC104707649, LOC104710320, LOC104712117, LOC104712567, LOC104712736, LOC104712972, LOC104713069, LOC104713428, LOC104714582, LOC104716429, LOC104716668, LOC104717096, LOC104717134, LOC104717554, LOC104717659, LOC104718079, LOC104718178, LOC104718691, LOC104718901, LOC104719727, LOC104721196, LOC104721694, LOC104721787, LOC104722257, LOC104722903, LOC104722904, LOC104723434, LOC104724423, LOC104725638, LOC104725930, LOC104730201, LOC104730253, LOC104730713, LOC104730817, LOC104731274, LOC104731385, LOC104731386, LOC104731917, LOC104732757, LOC104734055, LOC104736971, LOC104738084, LOC104740005, LOC104740701, LOC104741160, LOC104741815, LOC104742144, LOC104745425, LOC104745890, LOC104746158, LOC104746311, LOC104747121, LOC104747133, LOC104749644, LOC104749943, LOC104750811, LOC104751212, LOC104751302, LOC104751654, LOC104752902, LOC104755724, LOC104755819, LOC104756354, LOC104756847, LOC104758578, LOC104761129, LOC104761796, LOC104762169, LOC104764291, LOC104764868, LOC104765502, LOC104765652, LOC104766484, LOC104766495, LOC104768754, LOC104770278, LOC104770728, LOC104776121, LOC104776214, LOC104777253, LOC104777780, LOC104777883, LOC104778598, LOC104780586, LOC104780698, LOC104781377, LOC104781795, LOC104782382, LOC104782866, LOC104785515, LOC104786676, LOC104788032, LOC104790172, LOC104790553, LOC104791785, LOC104792055, LOC104792057, LOC104792746, LOC109124739